Folate metabolism in Shigella sonnei 3226 85
Subsystem of AGORA2 Shigella sonnei 3226 85, a genome-scale metabolic model of Shigella sonnei 3226 85, version 2.01. It holds 21 reactions and 17 genes.

reaction | equation | compartment | EC | gene rule | PMID
ADCS: 4-amino-4-deoxychorismate synthase | chorismate + L-glutamine → 4-amino-4-deoxychorismate + L-glutamate | cytosol | 2.6.1.85 | Shigella_sonnei_3226_85__.RAST.CDS.4508 or Shigella_sonnei_3226_85__.RAST.CDS.2660 or Shigella_sonnei_3226_85__.RAST.CDS.1954 | -
ADCL: 4-aminobenzoate synthase | 4-amino-4-deoxychorismate → 4-Aminobenzoate + proton + Pyruvate | cytosol | 4.1.3.38 | Shigella_sonnei_3226_85__.RAST.CDS.1687 | -
DHPS: dihydropteroate synthase | 2-Amino-4-hydroxy-6-hydroxymethyl-7,8-dihydropteridine + 4-Aminobenzoate → Dihydropteroate + Water | cytosol | 2.5.1.15 | Shigella_sonnei_3226_85__.RAST.CDS.4342 | -
DHFS: dihydrofolate synthase | ATP + Dihydropteroate + L-glutamate → ADP + 7,8-Dihydrofolate + proton + hydrogenphosphate | cytosol | 6.3.2.12 | Shigella_sonnei_3226_85__.RAST.CDS.3209 and Shigella_sonnei_3226_85__.RAST.CDS.3209 | -
DHFOR2: dihydrofolate reductase | 7,8-Dihydrofolate + Nicotinamide adenine dinucleotide phosphate ⇌ Folate + Nicotinamide adenine dinucleotide phosphate - reduced | cytosol | 1.5.1.3 | Shigella_sonnei_3226_85__.RAST.CDS.2258 or Shigella_sonnei_3226_85__.RAST.CDS.418 | -
DHFR: Dihydrofolate Reductase | 7,8-Dihydrofolate + proton + Nicotinamide adenine dinucleotide phosphate - reduced ⇌ Nicotinamide adenine dinucleotide phosphate + 5,6,7,8-Tetrahydrofolate | cytosol | 1.5.1.3 | Shigella_sonnei_3226_85__.RAST.CDS.2258 or Shigella_sonnei_3226_85__.RAST.CDS.418 | -
FPGS_tm: TetrahydrofolateL-glutamate gamma-ligase (ADP-forming) | ATP + L-glutamate + 5,6,7,8-Tetrahydrofolate → ADP + proton + hydrogenphosphate + Tetrahydrofolyl-[Glu](2) | cytosol | 6.3.2.17 | Shigella_sonnei_3226_85__.RAST.CDS.3209 and Shigella_sonnei_3226_85__.RAST.CDS.3209 | -
FOLD3: dihydropteroate synthase | 2-Amino-4-hydroxy-6-hydroxymethyl-7,8-dihydropteridine diphosphate + 4-Aminobenzoate → Dihydropteroate + Diphosphate | cytosol | 2.5.1.15 | Shigella_sonnei_3226_85__.RAST.CDS.4342 | -
FPGS7: Folylpolyglutamate Synthetase (10Fthf) | 10-Formyltetrahydrofolate + ATP + 4 L-glutamate → 10-formyltetrahydrofolate-[Glu](5) + ADP + 3 Water + proton + hydrogenphosphate | cytosol | 6.3.2.17 | Shigella_sonnei_3226_85__.RAST.CDS.3209 and Shigella_sonnei_3226_85__.RAST.CDS.3209 | -
AKP1: alkaline phosphatase (Dihydroneopterin) | 7,8-dihydroneopterin 3-triphosphate(4-) + 3 Water → Dihydroneopterin + 2 proton + 3 hydrogenphosphate | cytosol | 3.1.3.1 | Shigella_sonnei_3226_85__.RAST.CDS.780 or Shigella_sonnei_3226_85__.RAST.CDS.779 | -
DHNPA: dihydroneopterin aldolase | Dihydroneopterin → 2-Amino-4-hydroxy-6-hydroxymethyl-7,8-dihydropteridine + glycolaldehyde | cytosol | 4.1.2.25 | Shigella_sonnei_3226_85__.RAST.CDS.4198 | -
HPPK: 2-amino-4-hydroxy-6-hydroxymethyldihydropteridine diphosphokinase | 2-Amino-4-hydroxy-6-hydroxymethyl-7,8-dihydropteridine + ATP → 2-Amino-4-hydroxy-6-hydroxymethyl-7,8-dihydropteridine diphosphate + AMP + proton | cytosol | 2.7.6.3 | Shigella_sonnei_3226_85__.RAST.CDS.518 | -
FTHFCL: 5-Formethyltetrahydrofolate Cyclo-Ligase | 5-formyltetrahydrofolate(2-) + ATP → ADP + 5,10-Methenyltetrahydrofolate + hydrogenphosphate | cytosol | 6.3.3.2 | Shigella_sonnei_3226_85__.RAST.CDS.4033 | -
MTHFC: Methenyltetrahydrofolate Cyclohydrolase | Water + 5,10-Methenyltetrahydrofolate ⇌ 10-Formyltetrahydrofolate + proton | cytosol | 3.5.4.9 | Shigella_sonnei_3226_85__.RAST.CDS.935 and Shigella_sonnei_3226_85__.RAST.CDS.935 | -
FTHFD: formyltetrahydrofolate deformylase | 10-Formyltetrahydrofolate + Water → Formate + proton + 5,6,7,8-Tetrahydrofolate | cytosol | 3.5.1.10 | Shigella_sonnei_3226_85__.RAST.CDS.2749 | -
MTHFD: Methylenetetrahydrofolate Dehydrogenase (NADP) | 5,10-Methylenetetrahydrofolate + Nicotinamide adenine dinucleotide phosphate ⇌ 5,10-Methenyltetrahydrofolate + Nicotinamide adenine dinucleotide phosphate - reduced | cytosol | 1.5.1.5 | Shigella_sonnei_3226_85__.RAST.CDS.935 and Shigella_sonnei_3226_85__.RAST.CDS.935 | -
METFR: methylenetetrahydrofolate reductase NADPH2 | 5-Methyltetrahydrofolate + Nicotinamide adenine dinucleotide phosphate ⇌ 2 proton + 5,10-Methylenetetrahydrofolate + Nicotinamide adenine dinucleotide phosphate - reduced | cytosol | 1.5.1.20 | Shigella_sonnei_3226_85__.RAST.CDS.1174 | -
r0120: GTP 7, 8-8, 9-Dihydrolase | GTP + Water → Formamidopyrimidine nucleoside triphosphate | cytosol | 3.5.4.16 | Shigella_sonnei_3226_85__.RAST.CDS.3028 | -
r0775: Formamidopyrimidine Nucleoside Triphosphate 7, 8-8, 9-Dihydrolase | Formamidopyrimidine nucleoside triphosphate + Water → 2,5-Diaminopyrimidine nucleoside triphosphate + Formate + proton | cytosol | 3.5.4.16 | Shigella_sonnei_3226_85__.RAST.CDS.3028 | -
r0777: GTP 7, 8-8, 9-Dihydrolase | 2,5-Diaminopyrimidine nucleoside triphosphate → 2,5-Diamino-6-(5-triphosphoryl-3,4-trihydroxy-2-oxopentyl)- amino-4-oxopyrimidine | cytosol | 3.5.4.16 | Shigella_sonnei_3226_85__.RAST.CDS.3028 | -
r0708: 2-Amino-4-Hydroxy-6- (Erythro-1, 2, 3-Trihydroxypropyl) Dihydropteridine Triphosphate 7, 8-8, 9-Dihydrolase | 7,8-dihydroneopterin 3-triphosphate(4-) + Water → 2,5-Diamino-6-(5-triphosphoryl-3,4-trihydroxy-2-oxopentyl)- amino-4-oxopyrimidine | cytosol | 3.5.4.16 | Shigella_sonnei_3226_85__.RAST.CDS.3028 | -

Genes: Shigella_sonnei_3226_85__.RAST.CDS.1687, Shigella_sonnei_3226_85__.RAST.CDS.4508, Shigella_sonnei_3226_85__.RAST.CDS.2660, Shigella_sonnei_3226_85__.RAST.CDS.1954, Shigella_sonnei_3226_85__.RAST.CDS.780, Shigella_sonnei_3226_85__.RAST.CDS.779, Shigella_sonnei_3226_85__.RAST.CDS.2258, Shigella_sonnei_3226_85__.RAST.CDS.418, Shigella_sonnei_3226_85__.RAST.CDS.3209, Shigella_sonnei_3226_85__.RAST.CDS.4198, Shigella_sonnei_3226_85__.RAST.CDS.4342, Shigella_sonnei_3226_85__.RAST.CDS.4033, Shigella_sonnei_3226_85__.RAST.CDS.2749, Shigella_sonnei_3226_85__.RAST.CDS.518, Shigella_sonnei_3226_85__.RAST.CDS.1174, Shigella_sonnei_3226_85__.RAST.CDS.935, Shigella_sonnei_3226_85__.RAST.CDS.3028